Lysine biosynthesis in Marnyiella aurantia CX-624

Genome GCF_014041915.1 (Bacteroidota); 9 of 12 orthologous groups present.

- MetL1, Aspartate kinase (COG0527; EC 2.7.2.4): H1R16_RS02085 (WP_181885891.1, 412 aa)
- Asd, Aspartate-semialdehyde dehydrogenase (COG0136; EC 1.2.1.11): H1R16_RS08600 (WP_181886986.1, 330 aa)
- DapA, 4-hydroxy-tetrahydrodipicolinate synthase (COG0329; EC 4.3.3.7): H1R16_RS10305 (WP_181886628.1, 290 aa)
- DapB, 4-hydroxy-tetrahydrodipicolinate reductase (COG0289; EC 1.17.1.8): H1R16_RS02780 (WP_181885768.1, 250 aa), H1R16_RS05085 (WP_181887725.1, 233 aa)
- DapD, Tetrahydrodipicolinate N-succinyltransferase (COG2171; EC 2.3.1.117): H1R16_RS01950 (WP_181885916.1, 270 aa)
- AbgB, N-acetyldiaminopimelate deacetylase (COG1473; EC 3.5.1.47): H1R16_RS09805 (WP_181886716.1, 386 aa)
- DapF, Diaminopimelate epimerase (COG0253; EC 5.1.1.7): H1R16_RS01365 (WP_181886026.1, 258 aa)
- LysA, Diaminopimelate decarboxylase (COG0019; EC 4.1.1.20): H1R16_RS06955 (WP_181887293.1, 399 aa)
- LysX, LysW-2-aminoadipate ligase (COG0189; EC 6.3.2.43): H1R16_RS10775 (WP_181886544.1, 319 aa)
Not found in this genome: ARO8 (COG1167), Lys2b (COG3320), Saccharopine reductase (COG1748)
